Organism: Lonicera japonica
Source: MapMan bin assignment (PLAZA 5.0)

Regulatory protein (2):
Lj1A588T24, Lj8A97T49

Regulatory protein (1):
Lj7C297T5

MapMan bin: Cell cycle organisation > mitosis and meiosis > sister chromatid separation > meiosis II spindle orientation
Identifier: 13.3.4.6
Parent bin: Cell cycle organisation > mitosis and meiosis > sister chromatid separation
Child terms with annotated genes: Cell cycle organisation > mitosis and meiosis > sister chromatid separation > meiosis II spindle orientation > regulatory protein (JASON) (2); Cell cycle organisation > mitosis and meiosis > sister chromatid separation > meiosis II spindle orientation > regulatory protein (PS1) (1)
